# Butanoate metabolism - Crassaminicella thermophila
KEGG pathway crs00650
Organism: Crassaminicella thermophila (Prokaryotes > Bacteria > Clostridia > Crassaminicella)
Projected from a reference pathway through KEGG orthologs, so not all of it need apply to this organism.
Class: Metabolism > Carbohydrate metabolism

Reactions:
- Acetyl-CoA <=> Acetoacetyl-CoA. 2 Acetyl-CoA <=> CoA + Acetoacetyl-CoA (R00238, EC 2.3.1.9). Catalysed by acetyl-CoA C-acetyltransferase: FQB35_13970.
- Succinate semialdehyde => Succinate. Succinate semialdehyde + NAD+ + H2O <=> Succinate + NADH + H+ (R00713, EC 1.2.1.16). Catalysed by succinate-semialdehyde dehydrogenase / glutarate-semialdehyde dehydrogenase: FQB35_00690.
- Succinate semialdehyde => Succinate. Succinate semialdehyde + NADP+ + H2O <=> Succinate + NADPH + H+ (R00714, EC 1.2.1.16, 1.2.1.79). Catalysed by succinate-semialdehyde dehydrogenase / glutarate-semialdehyde dehydrogenase: FQB35_00690.
- Acetoacetyl-CoA <=> Acetoacetate. Acetoacetyl-CoA + Acetate <=> Acetoacetate + Acetyl-CoA (R01359, EC 2.8.3.8). Catalysed by acetate CoA/acetoacetate CoA-transferase alpha subunit: FQB35_03405, atoD (FQB35_13625); acetate CoA/acetoacetate CoA-transferase beta subunit: FQB35_03410, FQB35_13620.
- (R)-Malate <=> Pyruvate. (R)-Malate + NAD+ <=> Pyruvate + CO2 + NADH + H+ (R00215, EC 1.1.1.83). Catalysed by tartrate dehydrogenase/decarboxylase / D-malate dehydrogenase: FQB35_00270.
- Pyruvate => Acetyl-CoA. Acetyl-CoA + Formate <=> CoA + Pyruvate (R00212, EC 2.3.1.54). Catalysed by formate C-acetyltransferase: pflB (FQB35_05640).
- Pyruvate => (S)-2-Acetolactate. (S)-2-Acetolactate + CO2 <=> 2 Pyruvate (R00226, EC 2.2.1.6). Catalysed by acetolactate synthase I/II/III large subunit: ilvB (FQB35_04215), ilvB (FQB35_14960); acetolactate synthase I/III small subunit: FQB35_04205, ilvN (FQB35_14965).
- Pyruvate => Acetyl-CoA. 2 Reduced ferredoxin + Acetyl-CoA + CO2 + 2 H+ <=> 2 Oxidized ferredoxin + Pyruvate + CoA (R01196, EC 1.2.7.1, 1.2.7.11). Catalysed by 2-oxoglutarate/2-oxoacid ferredoxin oxidoreductase subunit alpha: FQB35_07255, vorB (FQB35_12935); 2-oxoglutarate/2-oxoacid ferredoxin oxidoreductase subunit beta: FQB35_07250, FQB35_12930; pyruvate-ferredoxin/flavodoxin oxidoreductase: nifJ (FQB35_00095), nifJ (FQB35_14655).
- Butanal => Butanoyl-CoA. Butanal + CoA + NAD+ <=> Butanoyl-CoA + NADH + H+ (R01172, EC 1.2.1.10). Catalysed by acetaldehyde dehydrogenase (acetylating): FQB35_03285, FQB35_10060; acetaldehyde dehydrogenase / alcohol dehydrogenase: adhE (FQB35_10275).
- Butanoyl-CoA <=> Butanoylphosphate. Butanoyl-CoA + Orthophosphate <=> CoA + Butanoylphosphate (R01174, EC 2.3.1.19). Catalysed by phosphate butyryltransferase: ptb (FQB35_12955).
- Butanoyl-CoA => Crotonoyl-CoA. Butanoyl-CoA + FAD <=> FADH2 + Crotonoyl-CoA (R01175, EC 1.3.8.1). Catalysed by butyryl-CoA dehydrogenase: FQB35_12695.
- Butanoyl-CoA <=> Butanoic acid. Butanoyl-CoA + Acetate <=> Butanoic acid + Acetyl-CoA (R01179, EC 2.8.3.8). Catalysed by acetate CoA/acetoacetate CoA-transferase alpha subunit: FQB35_03405, atoD; acetate CoA/acetoacetate CoA-transferase beta subunit: FQB35_03410, FQB35_13620.
- Butanoic acid <=> Butanoylphosphate. ATP + Butanoic acid <=> ADP + Butanoylphosphate (R01688, EC 2.7.2.7). Catalysed by butyrate kinase: FQB35_12950, buk (FQB35_12960).
- Crotonoyl-CoA <=> (S)-3-Hydroxybutanoyl-CoA. (S)-3-Hydroxybutanoyl-CoA <=> Crotonoyl-CoA + H2O (R03026, EC 4.2.1.150). Catalysed by short-chain-enoyl-CoA hydratase: FQB35_01035.
- (S)-3-Hydroxybutanoyl-CoA <=> Acetoacetyl-CoA. (S)-3-Hydroxybutanoyl-CoA + NADP+ <=> Acetoacetyl-CoA + NADPH + H+ (R01976, EC 1.1.1.157). Catalysed by 3-hydroxybutyryl-CoA dehydrogenase: FQB35_01040.
- (R)-3-Hydroxybutanoyl-CoA <=> Crotonoyl-CoA. (R)-3-Hydroxybutanoyl-CoA <=> Crotonoyl-CoA + H2O (R03027, EC 4.2.1.55). Catalysed by 3-hydroxybutyryl-CoA dehydratase: FQB35_01410, FQB35_11710.
- (R)-3-Hydroxybutanoyl-CoA <=> Poly-beta-hydroxybutyrate. n (R)-3-Hydroxybutanoyl-CoA <=> Poly-beta-hydroxybutyrate + n CoA (R04254, EC 2.3.1.304). Catalysed by poly[(R)-3-hydroxyalkanoate] polymerase subunit PhaC: phaC (FQB35_11700); poly[(R)-3-hydroxyalkanoate] polymerase subunit PhaE: FQB35_01405, FQB35_11705.
- 4-Hydroxybutanoic acid <=> Succinate semialdehyde. 4-Hydroxybutanoic acid + NAD+ <=> Succinate semialdehyde + NADH + H+ (R01644, EC 1.1.1.61). Catalysed by 4-hydroxybutyrate dehydrogenase: FQB35_09320.
- Vinylacetyl-CoA <=> Crotonoyl-CoA (R03031, EC 5.3.3.3). Catalysed by 4-hydroxybutyryl-CoA dehydratase / vinylacetyl-CoA-Delta-isomerase: FQB35_09340.
- Glutaconyl-1-CoA => Crotonoyl-CoA. Glutaconyl-1-CoA <=> Crotonoyl-CoA + CO2 (R03028, EC 1.3.8.6, 7.2.4.5). Catalysed by carboxybiotin decarboxylase: FQB35_01285; glutaconyl-CoA/methylmalonyl-CoA decarboxylase subunit gamma: FQB35_01280; glutaconyl-CoA/methylmalonyl-CoA decarboxylase subunit delta: FQB35_01275.
- 4-Hydroxybutanoic acid <=> 4-Hydroxybutyryl-CoA. 4-Hydroxybutanoic acid + Acetyl-CoA <=> 4-Hydroxybutyryl-CoA + Acetate (R05336, EC 2.8.3.-). Catalysed by 4-hydroxybutyrate CoA-transferase: FQB35_09325.
- 4-Hydroxybutyryl-CoA <=> Crotonoyl-CoA. 4-Hydroxybutyryl-CoA <=> Crotonoyl-CoA + H2O (R10782, EC 4.2.1.120). Catalysed by 4-hydroxybutyryl-CoA dehydratase / vinylacetyl-CoA-Delta-isomerase: FQB35_09340.
- Succinyl-CoA => Succinate semialdehyde. Succinyl-CoA + NADPH + H+ <=> Succinate semialdehyde + NADP+ + CoA (R09280, EC 1.2.1.76). Catalysed by succinate-semialdehyde dehydrogenase: FQB35_12335.
- Succinyl-CoA <=> Succinate. Succinyl-CoA + Acetate <=> Acetyl-CoA + Succinate (R10343, EC 2.8.3.18). Catalysed by succinyl-CoA:acetate CoA-transferase: FQB35_01245, FQB35_02655, FQB35_14180.
